# Cadherin signaling - Eulemur rufifrons (Bennett's brown lemur)
KEGG pathway eruf04519
Organism: Eulemur rufifrons (Bennett's brown lemur) (Eukaryotes > Animals > Mammals > Primates)
Derived from the reference map by orthology, which does not show that the pathway is active here.
Only part of this genome's gene assignments is listed here.

Interactions and regulation (reference wiring, genes placed by orthology):
* The complex of WASF1 + ABI2 + BRK1 + NCKAP1L/NCKAP1 + CYFIP1/CYFIP2 activates ARPC5 group (ARPC5, ARPC5L, ARPC4, ARPC3, ARPC1B, ARPC1A, ACTR3B, ACTR3, ACTR2, ARPC2).
* ARPC5 group activates ACTG1/ACTB.
* WNT16 group (WNT16, WNT4, WNT1, WNT2, WNT2B, WNT5A, WNT5B, WNT6, WNT7A, WNT7B, WNT10A, WNT10B, WNT11) activates the complex of LRP5/LRP6 + FZD9 group (FZD9, FZD10, FZD2, FZD8, FZD5, FZD3, FZD1, FZD7, FZD4, FZD6).
* The complex of LRP5/LRP6 + FZD9 group activates DVL1/DVL3/DVL2.
* DVL1/DVL3/DVL2 inhibits the complex of GSK3B + AXIN1/AXIN2 + APC2/APC.
* CDH3 group (CDH3, CDH4, CDH5, CDH11, CDH12, CDH15, CDH16, CDH26, CDH23, CDH1) dissociates from CTNND1/CTNND2 and CTNNB1.
* CTNND1/CTNND2 activates VAV2/VAV3/VAV1.
* CTNND1/CTNND2 inhibits RHOA/138383971 [RHOA].
* VAV2/VAV3/VAV1 activates CDC42 and RAC1/RAC2/RAC3.
* RHOA/138383971 [RHOA] activates ROCK1/ROCK2.
* ROCK1/ROCK2 indirectly activates CHUK/IKBKB/IKBKG.
* CHUK/IKBKB/IKBKG phosphorylates NFKBIA.
* NFKBIA dissociates from the complex of NFKB1 + RELA.
* CTNNB1 indirectly activates CTNNB1.
* CTNNB1 dissociates from CTNNA3/CTNNA1/CTNNA2.
* CTNNB1 activates the complex of LEF1/TCF7/TCF7L2 + CREBBP/EP300.
* CTNNA3/CTNNA1/CTNNA2 inhibits CHUK/IKBKB/IKBKG.
* GSK3B inhibits CTNNB1 by phosphorylation.
* AXIN1/AXIN2 activates the complex of GSK3B + APC2/APC + CSNK1A1L/CSNK1A1.
* PTK2B inhibits RAC1/RAC2/RAC3.
* PTK2B inhibits GSK3B by phosphorylation.
* RAC1/RAC2/RAC3 activates WASF1.
* CDH3 group binds CTNNB1, JUP and CTNND1/CTNND2.
* CDH3 group activates EGFR/ERBB2, FGFR1, MET, FLT4/KDR, IGF1R and PDGFRA/PDGFRB.
* CTNND1/CTNND2 activates ARHGAP35.
* ARHGAP35 inhibits RHOA/138383971 [RHOA].
* JUP binds CTNNA3/CTNNA1/CTNNA2.
* CTNNA3/CTNNA1/CTNNA2 binds WTIP/AJUBA/LIMD1, ACTG1/ACTB and AFDN group (AFDN, VCL, ACTN4, ACTN1).
* CTNNA3/CTNNA1/CTNNA2 activates NF2.
* WTIP/AJUBA/LIMD1 indirectly activates the complex of TEAD2 group (TEAD2, TEAD1, TEAD3, TEAD4) + YAP1/WWTR1.
* WTIP/AJUBA/LIMD1 inhibits LATS2/LATS1.
* LATS2/LATS1 inhibits the complex of TEAD2 group + YAP1/WWTR1 by phosphorylation.
* AFDN group binds ACTG1/ACTB.
* CTNNB1 binds CTNNA3/CTNNA1/CTNNA2.
* NF2 activates SAV1.
* SAV1 activates LATS2/LATS1 by phosphorylation.
* PCDH11X group (PCDH11X, PCDH9, PCDH20, PCDH1, PCDH7) inhibits PPP1CA/PPP1CB/PPP1CC and CTNNB1.
* PCDH19 indirectly activates the complex of GSK3B + APC2/APC + CSNK1A1L/CSNK1A1.
* TAOK1/TAOK2/TAOK3 activates MAP2K3 by phosphorylation.
* MAP2K3 activates MAPK13 group (MAPK13, MAPK14, MAPK11, MAPK12) by phosphorylation.
* MAPK13 group activates TAOK1/TAOK2/TAOK3.
* EGFR/ERBB2 indirectly activates RRAS2 group (RRAS2, MRAS, HRAS, KRAS, NRAS, RRAS).
* RRAS2 group activates RAF1.
* RAF1 activates MAP2K1/MAP2K2 by phosphorylation.
* MAP2K1/MAP2K2 activates MAPK3/MAPK1 by phosphorylation.
* PCDH19 binds GABRR3 group (GABRR3, GABRR1, GABRR2, GABRA2, GABRA4, GABRA3, GABRA5, GABRA1, GABRA6, GABRB1, GABRB3, GABRB2, GABRD, GABRE, GABRG1, GABRG3, GABRG2, GABRP) and the complex of WASF1 + ABI2 + BRK1 + NCKAP1L/NCKAP1 + CYFIP1/CYFIP2.
* The complex of WASF1 + ABI2 + BRK1 + NCKAP1L/NCKAP1 + CYFIP1/CYFIP2 activates ARPC5 group.
* ACTG1/ACTB indirectly activates GABRR3 group.
* PKP2 indirectly activates YAP1/WWTR1.
* SHOC2 activates RRAS2 group.
* PCDH15 binds CDH23.
* CDH23 binds USH1C/USH1G.
* USH1C/USH1G binds MYO1G group (MYO1G, MYO1C, MYO1D, MYO1E, MYO1A, MYO1B, MYO1F, MYO1H, MYO7A).
* CDH23 binds PCDH15.
* PCDH15 binds the complex of LHFPL3 group (LHFPL3, LHFPL1, LHFPL6, LHFPL4, LHFPL5, LHFPL2) + TMIE + TMC4 group (TMC4, TMC3, TMC1, TMC8, TMC6, TMC5, TMC7, TMC2) + CIB2.
* WNT16 group activates the complex of LRP5/LRP6 + FZD9 group.
* The complex of LRP5/LRP6 + FZD9 group indirectly activates CTNNB1.
* CTNNB1 activates the complex of LEF1/TCF7/TCF7L2 + CREBBP/EP300.
* The complex of DSG4 group (DSG4, DSG1, DSG2, DSG3) + DSC1 binds the complex of PKP3/PKP2 + DSP + JUP.
* The complex of DSG4 group + DSC1 indirectly activates GJA1 and SCN3B group (SCN3B, SCN1B, SCN2B, SCN4B, SCN5A).
* The complex of PKP3/PKP2 + DSP + JUP binds KRT20 group (KRT20, DES, VIM, 138391584 [KRT1]).
* JUP inhibits CTNNB1.
* FAT4 binds AMOTL1/AMOTL2, the complex of MPDZ + PALS1 and ATN1/RERE.
* CELSR3/CELSR2/CELSR1 binds the complex of CELSR3/CELSR2/CELSR1 + VANGL2/VANGL1.
* FAT3/FAT2/FAT1 binds ATN1/RERE, ABI2 group (ABI2, NCKAP1L, NCKAP1, CYFIP1, CYFIP2, BRK1, WASF1) and ENAH/VASP.
* VANGL2/VANGL1 activates PRICKLE3 group (PRICKLE3, PRICKLE2, PRICKLE4, PRICKLE1).
* WNT5A/WNT5B/WNT11 activates the complex of CELSR3/CELSR2/CELSR1 + FZD9 group.
* The complex of CELSR3/CELSR2/CELSR1 + FZD9 group activates the complex of DVL1/DVL3/DVL2 + ANKRD6.
* The complex of DVL1/DVL3/DVL2 + ANKRD6 activates DAAM1/DAAM2.
* The complex of DVL1/DVL3/DVL2 + ANKRD6 indirectly activates RAC1/RAC2/RAC3.
* DAAM1/DAAM2 dissociates from RHOA/138383971 [RHOA].
* RHOA/138383971 [RHOA] indirectly activates MAPK8/MAPK9/MAPK10.
* RAC1/RAC2/RAC3 indirectly activates MAPK8/MAPK9/MAPK10.

Genes:
* WNT2 (138377275): wingless-type MMTV integration site family, member 2 [K00182]
* WNT2B (138390127): wingless-type MMTV integration site family, member 2 [K00182]
* WNT4 (138389217): wingless-type MMTV integration site family, member 4 [K00408]
* WNT5A (138386943): wingless-type MMTV integration site family, member 5 [K00444]
* WNT5B (138396994): wingless-type MMTV integration site family, member 5 [K00444]
* WNT6 (138382493): wingless-type MMTV integration site family, member 6 [K00445]
* WNT7A (138393252): wingless-type MMTV integration site family, member 7 [K00572]
* WNT7B (138396658): wingless-type MMTV integration site family, member 7 [K00572]
* WNT10A (138382483): wingless-type MMTV integration site family, member 10 [K01357]
* WNT10B (138397120): wingless-type MMTV integration site family, member 10 [K01357]
* WNT11 (138383987): wingless-type MMTV integration site family, member 11 [K01384]
* WNT16 (138377369): wingless-type MMTV integration site family, member 16 [K01558]
* APC2 (138373822): adenomatosis polyposis coli protein [K02085]
* APC (138398198): adenomatosis polyposis coli protein [K02085]
* CTNNB1 (138388100): catenin beta 1 [K02105]
* AXIN1 (138394785): axin 1 [K02157]
* FZD2 (138391641): frizzled 2 [K02235]
* FZD3 (138393701): frizzled 3 [K02329]
* DVL1 (138379591): segment polarity protein dishevelled [K02353]
* DVL3 (138387989): segment polarity protein dishevelled [K02353]
* DVL2 (138391883): segment polarity protein dishevelled [K02353]
* FZD4 (138385152): frizzled 4 [K02354]
* FZD8 (138375308): frizzled 5/8 [K02375]
* FZD5 (138392362): frizzled 5/8 [K02375]
* FZD6 (138381705): frizzled 6 [K02376]
* FZD1 (138376850): frizzled 1/7 [K02432]
* FZD7 (138383664): frizzled 1/7 [K02432]
* NFKB1 (138394013): nuclear factor NF-kappa-B p105 subunit [K02580]
* TCF7 (138393034): transcription factor 7 [K02620]
* HRAS (138384729): GTPase HRas [K02833]
* FZD9 (138394421): frizzled 9/10 [K02842]
* FZD10 (138401746): frizzled 9/10 [K02842]
* LRP5 (138385394): low density lipoprotein receptor-related protein 5/6 [K03068]
* LRP6 (138397178): low density lipoprotein receptor-related protein 5/6 [K03068]
* GSK3B (138387912): glycogen synthase kinase 3 beta [K03083; EC 2.7.11.26]
* WNT1 (138397380): wingless-type MMTV integration site family, member 1 [K03209]
* EGFR (138377172): epidermal growth factor receptor [K04361; EC 2.7.10.1]
* FGFR1 (138393644): fibroblast growth factor receptor 1 [K04362; EC 2.7.10.1]
* PDGFRA (138375048): platelet-derived growth factor receptor alpha [K04363; EC 2.7.10.1]
* RAF1 (138392974): RAF proto-oncogene serine/threonine-protein kinase [K04366; EC 2.7.11.1]
* MAP2K1 (138392142): mitogen-activated protein kinase kinase 1 [K04368; EC 2.7.12.2]
* MAP2K2 (138390757): mitogen-activated protein kinase kinase 2 [K04369; EC 2.7.12.2]
* MAPK3 (138394041): mitogen-activated protein kinase 1/3 [K04371; EC 2.7.11.24]
* MAPK1 (138401920): mitogen-activated protein kinase 1/3 [K04371; EC 2.7.11.24]
* AXIN2 (138391719): axin 2 [K04385]
* RAC1 (138394525): Ras-related C3 botulinum toxin substrate 1 [K04392]
* CDC42 (138389216): cell division control protein 42 [K04393]
* TAOK1 (138391996): thousand and one amino acid protein kinase [K04429; EC 2.7.11.1]
* TAOK2 (138394201): thousand and one amino acid protein kinase [K04429; EC 2.7.11.1]
* TAOK3 (138401881): thousand and one amino acid protein kinase [K04429; EC 2.7.11.1]
* MAP2K3 (138391846): mitogen-activated protein kinase kinase 3 [K04432; EC 2.7.12.2]
* MAPK8 (138375976): mitogen-activated protein kinase 8/9/10 (c-Jun N-terminal kinase) [K04440; EC 2.7.11.24]
* MAPK9 (138383512): mitogen-activated protein kinase 8/9/10 (c-Jun N-terminal kinase) [K04440; EC 2.7.11.24]
* MAPK10 (138393970): mitogen-activated protein kinase 8/9/10 (c-Jun N-terminal kinase) [K04440; EC 2.7.11.24]
* MAPK13 (138395244): p38 MAP kinase [K04441; EC 2.7.11.24]
* MAPK14 (138395533): p38 MAP kinase [K04441; EC 2.7.11.24]
* MAPK11 (138396253): p38 MAP kinase [K04441; EC 2.7.11.24]
* MAPK12 (138397578): p38 MAP kinase [K04441; EC 2.7.11.24]
* CHUK (138376631): inhibitor of nuclear factor kappa-B kinase subunit alpha [K04467; EC 2.7.11.10]
* TCF7L2 (138376473): transcription factor 7-like 2 [K04491]
* LEF1 (138375469): lymphoid enhancer-binding factor 1 [K04492]
* CREBBP (138394717): E1A/CREB-binding protein [K04498; EC 2.3.1.48]
* EP300 (138397459): E1A/CREB-binding protein [K04498; EC 2.3.1.48]
* PSEN1 (138395639): presenilin 1 [K04505; EC 3.4.23.-]
* VANGL2 (138389841): vang-like [K04510]
* VANGL1 (138390097): vang-like [K04510]
* PRICKLE3 (138377980): prickle [K04511]
* PRICKLE2 (138386973): prickle [K04511]
* PRICKLE4 (138395231): prickle [K04511]
* PRICKLE1 (138396628): prickle [K04511]
* DAAM1 (138395039): dishevelled associated activator of morphogenesis [K04512]
* DAAM2 (138395415): dishevelled associated activator of morphogenesis [K04512]
* 138383971: Ras homolog gene family, member A [K04513]
* RHOA (138388160): Ras homolog gene family, member A [K04513]
* ROCK1 (138383483): Rho-associated protein kinase 1 [K04514; EC 2.7.11.39]
* PSEN2 (138393389): presenilin 2 [K04522; EC 3.4.23.-]
* CELSR1 (138397372): cadherin EGF LAG seven-pass G-type receptor 1 [K04600]
* CELSR2 (138390906): cadherin EGF LAG seven-pass G-type receptor 2 [K04601]
* CELSR3 (138388140): cadherin EGF LAG seven-pass G-type receptor 3 [K04602]
* NFKBIA (138378882): NF-kappa-B inhibitor alpha [K04734]
* RELA (138385332): transcription factor p65 [K04735]
* SCN5A (138386779): voltage-gated sodium channel type V alpha [K04838]
* SCN1B (138374608): voltage-gated sodium channel type I beta [K04845]
* SCN2B (138383796): voltage-gated sodium channel type II beta [K04846]
* SCN3B (138383750): voltage-gated sodium channel type III beta [K04847]
* SCN4B (138384780): voltage-gated sodium channel type IV beta [K04848]
* ERBB2 (138392101): receptor tyrosine-protein kinase erbB-2 [K05083; EC 2.7.10.1]
* IGF1R (138381495): insulin-like growth factor 1 receptor [K05087; EC 2.7.10.1]
* PDGFRB (138392964): platelet-derived growth factor receptor beta [K05089; EC 2.7.10.1]
* FLT4 (138383513): FMS-like tyrosine kinase 4 [K05097; EC 2.7.10.1]
* KDR (138374327): kinase insert domain protein receptor [K05098; EC 2.7.10.1]
* MET (138377591): proto-oncogene tyrosine-protein kinase Met [K05099; EC 2.7.10.1]
* RYK (138386670): RYK receptor-like tyrosine kinase [K05128; EC 2.7.10.1]
* GABRA2 (138374455): gamma-aminobutyric acid receptor subunit alpha [K05175]
* GABRA4 (138374479): gamma-aminobutyric acid receptor subunit alpha [K05175]
* GABRA3 (138377998): gamma-aminobutyric acid receptor subunit alpha [K05175]
* GABRA5 (138381534): gamma-aminobutyric acid receptor subunit alpha [K05175]
* GABRA1 (138393151): gamma-aminobutyric acid receptor subunit alpha [K05175]
* GABRA6 (138393152): gamma-aminobutyric acid receptor subunit alpha [K05175]
* GABRB1 (138374468): gamma-aminobutyric acid receptor subunit beta [K05181]
* GABRB3 (138381533): gamma-aminobutyric acid receptor subunit beta [K05181]
* GABRB2 (138393153): gamma-aminobutyric acid receptor subunit beta [K05181]
* GABRD (138379599): gamma-aminobutyric acid receptor subunit delta [K05184]
* GABRE (138377879): gamma-aminobutyric acid receptor subunit epsilon [K05185]
* GABRG1 (138374485): gamma-aminobutyric acid receptor subunit gamma [K05186]
* GABRG3 (138381963): gamma-aminobutyric acid receptor subunit gamma [K05186]
* GABRG2 (138393150): gamma-aminobutyric acid receptor subunit gamma [K05186]
* GABRP (138393136): gamma-aminobutyric acid receptor subunit pi [K05189]
* GABRR3 (138386196): gamma-aminobutyric acid receptor subunit rho [K05190]
* GABRR1 (138395429): gamma-aminobutyric acid receptor subunit rho [K05190]
* GABRR2 (138395435): gamma-aminobutyric acid receptor subunit rho [K05190]
* ATN1 (138396321): atrophin-1 (dentatorubral-pallidoluysian atrophy protein) [K05626]
* RERE (138390425): arginine-glutamic acid dipeptide repeats protein [K05628]
* CDH1 (138373957): cadherin 1, type 1, E-cadherin [K05689]
* CTNND1 (138385286): catenin (cadherin-associated protein), delta 1 [K05690]
* CTNNA3 (138376322): catenin alpha [K05691]
* CTNNA1 (138392892): catenin alpha [K05691]
* CTNNA2 (138399420): catenin alpha [K05691]
* ACTG1 (138392272): actin beta/gamma 1 [K05692]
* ACTB (138394537): actin beta/gamma 1 [K05692]
* ACTN4 (138374670): actinin alpha 1/4 [K05699]
* ACTN1 (138395324): actinin alpha 1/4 [K05699]
* VCL (138376440): vinculin [K05700]
* AFDN (138395224): afadin [K05702]
* PTK2 (138382002): focal adhesion kinase 1 [K05725; EC 2.7.10.2]
* VAV2 (138388553): guanine nucleotide exchange factor VAV [K05730]
* VAV3 (138390189): guanine nucleotide exchange factor VAV [K05730]
* VAV1 (138401283): guanine nucleotide exchange factor VAV [K05730]
* ARHGAP35 (138374995): glucocorticoid receptor DNA-binding factor 1 [K05732]
* ENAH (138393440): enabled [K05746]
* CYFIP1 (138381962): cytoplasmic FMR1 interacting protein [K05749]
* CYFIP2 (138393175): cytoplasmic FMR1 interacting protein [K05749]
* NCKAP1L (138396345): NCK-associated protein 1 [K05750]
* NCKAP1 (138397562): NCK-associated protein 1 [K05750]
* ABI2 (138383327): abl interactor 2 [K05751]
* BRK1 (138387040): chromosome 3 open reading frame 10 [K05752]
* WASF1 (138395404): WAS protein family, member 1 [K05753]
* ARPC5 (138375605): actin related protein 2/3 complex, subunit 5 [K05754]
* ARPC5L (138387569): actin related protein 2/3 complex, subunit 5 [K05754]
* ARPC4 (138388274): actin related protein 2/3 complex, subunit 4 [K05755]
* ARPC3 (138401549): actin related protein 2/3 complex, subunit 3 [K05756]
* ARPC1B (138394501): actin related protein 2/3 complex, subunit 1A/1B [K05757]
* ARPC1A (138394502): actin related protein 2/3 complex, subunit 1A/1B [K05757]
* ARPC2 (138390667): actin related protein 2/3 complex, subunit 2 [K05758]
* PTK2B (138393596): focal adhesion kinase 2 [K05871; EC 2.7.10.2]
* PALS1 (138395181): MAGUK p55 subfamily member 5 [K06091]
* MPDZ (138388380): multiple PDZ domain protein [K06095]
* AMOTL1 (138383911): angiomotin like [K06104]
* AMOTL2 (138388046): angiomotin like [K06104]
* PSENEN (138374448): presenilin enhancer 2 [K06170]
* NCSTN (138390755): nicastrin [K06171]
* APH1B (138375503): gamma-secretase subunit APH-1 [K06172]
* APH1A (138390851): gamma-secretase subunit APH-1 [K06172]
* PPP1CA (138385407): (RefSeq) serine/threonine-protein phosphatase PP1-alpha catalytic subunit isoform X1 [K06269; EC 3.1.3.16]
* PPP1CB (138400276): (RefSeq) serine/threonine-protein phosphatase PP1-beta catalytic subunit [K06269; EC 3.1.3.16]
* PPP1CC (138401389): (RefSeq) serine/threonine-protein phosphatase PP1-gamma catalytic subunit [K06269; EC 3.1.3.16]
* VASP (138374162): vasodilator-stimulated phosphoprotein [K06274]
* CDH5 (138402097): cadherin 5, type 2, VE-cadherin [K06533]
* YWHAE (138391987): 14-3-3 protein epsilon [K06630]
* ADAM10 (138392554): disintegrin and metalloproteinase domain-containing protein 10 [K06704; EC 3.4.24.81]
* CDH3 (138373870): cadherin 3, type 1, P-cadherin [K06796]
* CDH4 (138400774): cadherin 4, type 1, R-cadherin [K06797]
* CDH11 (138402148): cadherin 11, type 2, OB-cadherin [K06803]
* CDH12 (138398219): cadherin 12, type 2, N-cadherin 2 [K06804]
* CDH15 (138373987): cadherin 15, M-cadherin [K06809]
* CDH16 (138373797): cadherin 16, KSP-cadherin [K06810]
* CDH23 (138376476): cadherin 23 [K06813]
* IKBKB (138393648): inhibitor of nuclear factor kappa-B kinase subunit beta [K07209; EC 2.7.11.10]
* IKBKG (138378585): inhibitor of nuclear factor kappa-B kinase subunit gamma [K07210]
* GJA1 (138395331): gap junction alpha-1 protein [K07372]
* DSG1 (138383343): desmoglein 1 [K07596]
* DSG2 (138383474): desmoglein 2 [K07597]
* DSG3 (138383173): desmoglein 3 [K07598]
* DSG4 (138383342): desmoglein 4 [K07599]
* DSC1 (138383344): desmocollin 1 [K07600]
* KRT20 (138391552): keratin, type I cytoskeletal 20 [K07604]
* 138391584: keratin, type I cytoskeletal 14 isoform X1 [K07604]
* VIM (138375260): vimentin [K07606]
* DES (138382350): desmin [K07610]
* KRAS (138397627): GTPase KRas [K07827]
* NRAS (138390105): GTPase NRas [K07828]
* RRAS (138374539): Ras-related protein R-Ras [K07829]
* RRAS2 (138384249): Ras-related protein R-Ras2 [K07830]
* MRAS (138388043): Ras-related protein M-Ras [K07831]
* RAC2 (138396381): Ras-related C3 botulinum toxin substrate 2 [K07860]
* RAC3 (138391813): Ras-related C3 botulinum toxin substrate 3 [K07861]
* LATS2 (138382815): serine/threonine-protein kinase LATS1/2 [K08791; EC 2.7.11.1]
* LATS1 (138396062): serine/threonine-protein kinase LATS1/2 [K08791; EC 2.7.11.1]
* CSNK1A1L (138382468): casein kinase 1, alpha [K08957; EC 2.7.11.1]
* CSNK1A1 (138392971): casein kinase 1, alpha [K08957; EC 2.7.11.1]
* TEAD2 (138375098): transcriptional enhancer factor [K09448]
* TEAD1 (138384241): transcriptional enhancer factor [K09448]
* TEAD3 (138395274): transcriptional enhancer factor [K09448]
* TEAD4 (138396540): transcriptional enhancer factor [K09448]
* JUP (138392134): junction plakoglobin [K10056]
* MYO1G (138376910): myosin I [K10356]
* MYO1C (138391986): myosin I [K10356]
* MYO1D (138392029): myosin I [K10356]
* MYO1E (138392523): myosin I [K10356]
* MYO1A (138396464): myosin I [K10356]
* MYO1B (138396713): myosin I [K10356]
* MYO1F (138401136): myosin I [K10356]
* MYO1H (138401560): myosin I [K10356]
* MYO7A (138383979): myosin VIIa [K10359]
* DSP (138399048): desmoplakin [K10381]
* PKP2 (138397526): plakophilin 2 [K12642]
* YWHAZ (138381302): 14-3-3 protein beta/theta/zeta [K16197]
* YWHAQ (138399518): 14-3-3 protein beta/theta/zeta [K16197]
* YWHAB (138400544): 14-3-3 protein beta/theta/zeta [K16197]
* YWHAG (138394425): 14-3-3 protein gamma/eta [K16198]
* YWHAH (138401414): 14-3-3 protein gamma/eta [K16198]
* PCDH11X (138378310): protocadherin delta 1 [K16498]
* PCDH9 (138382657): protocadherin delta 1 [K16498]
* PCDH20 (138382660): protocadherin delta 1 [K16498]
* PCDH1 (138392921): protocadherin delta 1 [K16498]
* PCDH7 (138399952): protocadherin delta 1 [K16498]
* PCDH15 (138376398): protocadherin-15 [K16500]
* FAT3 (138383930): protocadherin Fat 1/3 [K16506]
* FAT2 (138393198): protocadherin Fat 1/3 [K16506]
* FAT1 (138399124): protocadherin Fat 1/3 [K16506]
* FAT4 (138398695): protocadherin Fat 4 [K16669]
* WTIP (138374543): LIM domain-containing protein [K16682]
* AJUBA (138378110): LIM domain-containing protein [K16682]
* LIMD1 (138388115): LIM domain-containing protein [K16682]
* NF2 (138401851): merlin [K16684]
* SAV1 (138379662): scaffold protein salvador [K16686]
* YAP1 (138385147): transcriptional coactivator YAP1 [K16687]
* WWTR1 (138386596): WW domain-containing transcription regulator protein 1 [K16820]
* ACTR2 (138400214): actin-related protein 2 [K17260]
* ROCK2 (138400204): Rho-associated protein kinase 2 [K17388; EC 2.7.11.39]
* ACTR3B (138376800): actin-related protein 3 [K18584]
* ACTR3 (138386761): actin-related protein 3 [K18584]
* SHOC2 (138376606): leucine-rich repeat protein SHOC2 [K19613]
* ANKRD6 (138395408): ankyrin repeat domain-containing protein 6 [K21435]
* USH1C (138384268): harmonin [K21877]
* USH1G (138391737): Usher syndrome type-1G protein [K21878]
* TMC4 (138374836): transmembrane channel-like protein [K21988]
* TMC3 (138381424): transmembrane channel-like protein [K21988]
* TMC1 (138385947): transmembrane channel-like protein [K21988]
* TMC8 (138391777): transmembrane channel-like protein [K21988]
* TMC6 (138392250): transmembrane channel-like protein [K21988]
* TMC5 (138394241): transmembrane channel-like protein [K21988]
* TMC7 (138394242): transmembrane channel-like protein [K21988]
* TMC2 (138400719): transmembrane channel-like protein [K21988]
* CDH26 (138400745): cadherin 26 [K22658]
* CTNND2 (138397882): catenin delta-2 [K23491]
* CIB2 (138381901): calcium and integrin-binding protein 2 [K23837]
* LHFPL3 (138377400): LHFPL tetraspan subfamily member protein [K23893]
* LHFPL1 (138378691): LHFPL tetraspan subfamily member protein [K23893]
* LHFPL6 (138382739): LHFPL tetraspan subfamily member protein [K23893]
* LHFPL4 (138387026): LHFPL tetraspan subfamily member protein [K23893]
* LHFPL5 (138395885): LHFPL tetraspan subfamily member protein [K23893]
* LHFPL2 (138398134): LHFPL tetraspan subfamily member protein [K23893]
* TMIE (138386858): transmembrane inner ear expressed protein [K23907]
* PCDH19 (138378469): protocadherin-19, delta 2 [K28837]
* PKP3 (138384748): plakophilin 3 [K28841]
